Organism: Glossina austeni. Proteins placed by automatic annotation (unreviewed entries).

Sub-pathway: nicotinate D-ribonucleotide from nicotinate
Step 1 of 1: nicotinate phosphoribosyltransferase (EC 6.3.4.21). Genes: GAUT011687 (A0A1A9UPZ4)
  5-phospho-alpha-D-ribose 1-diphosphate + nicotinate + ATP + H2O = nicotinate beta-D-ribonucleotide + ADP + phosphate + diphosphate [RHEA:36163]

Sub-pathway: quinolinate from L-kynurenine
Step 1 of 3: kynurenine 3-monooxygenase (EC 1.14.13.9). Genes: GAUT023252 (A0A1A9V201)
  L-kynurenine + NADPH + O2 + H(+) = 3-hydroxy-L-kynurenine + NADP(+) + H2O [RHEA:20545]

Sub-pathway: nicotinate D-ribonucleotide from quinolinate
Step 1 of 1: nicotinate-nucleotide diphosphorylase (carboxylating) (EC 2.4.2.19). Genes: GAUT007473 (A0A1A9UK97)
  nicotinate beta-D-ribonucleotide + CO2 + diphosphate = quinolinate + 5-phospho-alpha-D-ribose 1-diphosphate + 2 H(+) [RHEA:12733]

Sub-pathway: deamido-NAD(+) from nicotinate D-ribonucleotide
Step 1 of 1: nicotinate-nucleotide adenylyltransferase (EC 2.7.7.18); nicotinamide-nucleotide adenylyltransferase (EC 2.7.7.1). Genes: GAUT018559 (A0A1A9UX10)
  nicotinate beta-D-ribonucleotide + ATP + H(+) = deamido-NAD(+) + diphosphate [RHEA:22860]
  beta-nicotinamide D-ribonucleotide + ATP + H(+) = diphosphate + NAD(+) [RHEA:21360]

Sub-pathway: NAD(+) from deamido-NAD(+) (L-Gln route)
Step 1 of 1: NAD(+) synthase (glutamine-hydrolyzing) (EC 6.3.5.1). Genes: GAUT049895 (A0A1A9VWF6)
  deamido-NAD(+) + L-glutamine + ATP + H2O = L-glutamate + AMP + diphosphate + NAD(+) + H(+) [RHEA:24384]

Not placed at a step:
Other members. Genes: GAUT007422 (A0A1A9UK54), GAUT007431 (A0A1A9UK60), GAUT007482 (A0A1A9UKA4)

Pathway: NAD(+) biosynthesis (cofactor biosynthesis) in Glossina austeni.
